One subsystem of EMBL GEMs Leptospira alstonii GWTS 1, a genome-scale metabolic model of Leptospira alstonii GWTS 1: 16 reactions and 6 genes.
The model file names no subsystems; reactions are grouped by the subsystem or pathway that their identifiers have in BiGG, VMH, KEGG or MetaCyc, so a group may be only a fragment of its pathway.

- L-Lysine + O2 -> CO2 + H+ + H2O + 5-Aminopentanamide in the cytosol. Lysine oxygenase (EC 1.13.12.2), no gene assigned.
- H2O + 5-Aminopentanamide -> 5-Aminopentanoate + Ammonia in the cytosol. APENTAMAH (EC 3.5.1.30), encoded by WP_069605830.1.
- 2-Oxoglutarate + 5-Aminopentanoate <-> L-Glutamate + 5-Oxopentanoate in the cytosol. 5-aminopentanoate:2-oxoglutarate aminotransferase (EC 2.6.1.48), no gene assigned.
- L-Glutamate + 2 Oxoadipate <-> 2-Oxoglutarate + L 2 Aminoadipate in the cytosol. 2 aminoadipate transaminase (EC 2.6.1.39), no gene assigned.
- H2O + NAD+ + 5-Oxopentanoate -> 2 H+ + NADH + Glutarate in the cytosol. Glutarate-semialdehyde:NAD+ oxidoreductase (EC 1.2.1.20), encoded by WP_069608915.1.
- ATP + CoA + Glutarate -> ADP + Phosphate + Glutaryl-CoA in the cytosol. Glutaryl-CoA synthetase (EC 6.2.1.6), encoded by WP_069606686.1.
- FAD + H+ + Glutaryl-CoA -> Crotonoyl-CoA + CO2 + FADH2 in the cytosol. Glutaryl-CoA dehydrogenase (citosol) (EC 1.3.99.7), no gene assigned.
- L-Lysine <-> D-Lysine in the cytosol. Lysine racemase (EC 5.1.1.9), no gene assigned.
- Pyruvate + D-Lysine <-> D-Alanine + 6-Amino-2-oxohexanoate in the cytosol. D Lysinepyruvate aminotransferase, no gene assigned.
- 6-Amino-2-oxohexanoate <-> H2O + Delta1-Piperideine-2-carboxylate in the cytosol. PPD2CSPp spontaneous cyclization reaction, no gene assigned.
- H+ + NADPH + Delta1-Piperideine-2-carboxylate -> NADP+ + L-Pipecolate in the cytosol. L PipecolateNADP 2 oxidoreductase (EC 1.5.1.21), no gene assigned.
- O2 + L-Pipecolate -> H+ + Hydrogen peroxide + 2,3,4,5-Tetrahydropyridine-2-carboxylate in the cytosol. L Pipecolateoxygen 1 6 oxidoreductase (EC 1.5.3.7), encoded by WP_069607496.1.
- H+ + H2O + 2,3,4,5-Tetrahydropyridine-2-carboxylate <-> L 2 Aminoadipate 6 semialdehyde in the cytosol. AAPSAS (EC 1.2.1.31, 1.4.1.18), no gene assigned.
- H2O + NAD+ + L 2 Aminoadipate 6 semialdehyde -> 2 H+ + NADH + L 2 Aminoadipate in the cytosol. L-aminoadipate-semialdehyde dehydrogenase (NADH) (EC 1.2.1.31), no gene assigned.
- H+ + 2 Oxoadipate + Lipoamide -> CO2 + S-Glutaryldihydrolipoamide in the cytosol. 2 Oxoadipatelipoamde 2 oxidoreductase decarboxylating and acceptor succinylating (EC 1.2.4.2), encoded by WP_069606582.1.
- CoA + S-Glutaryldihydrolipoamide -> Dihydrolipoamide + Glutaryl-CoA in the cytosol. Glutaryl CoAdihydrolipoamide S succinyltransferase (EC 2.3.1.61), encoded by WP_069606584.1.

Subsystem: Lysine metabolism